A KEGG organism pathway
Organism: Oenococcus oeni (Prokaryotes > Bacteria > Bacilli > Oenococcus)
Derived from the reference map by orthology, which does not show that the pathway is active here.

Reactions
  D-Glucose 1-phosphate => dTDP-glucose. dTTP + D-Glucose 1-phosphate <=> Diphosphate + dTDP-glucose (R02328, EC 2.7.7.24). Catalysed by glucose-1-phosphate thymidylyltransferase: OEOE_1449.
  dTDP-glucose => dTDP-4-oxo-6-deoxy-D-glucose. dTDP-glucose <=> dTDP-4-oxo-6-deoxy-D-glucose + H2O (R06513, EC 4.2.1.46). Catalysed by dTDP-glucose 4,6-dehydratase: OEOE_1447.

Compounds on the reference map, across all species
D-Glucose 1-phosphate; dTDP-glucose; dTDP-4-amino-4,6-dideoxy-D-glucose; Acarbose; dTDP-4-oxo-6-deoxy-D-glucose; Validamycin A; 2-epi-5-epi-Valiolone; 2-epi-5-epi-Valiolone 7-phosphate; 5-epi-Valiolone 7-phosphate; 5-epi-Valiolone; 2-Keto-5-epi-valiolone; Valienone; Valienone 7-phosphate; Salbostatin; Cetoniacytone A; Validoxylamine A; alpha-D-Sedoheptulopyranose 7-phosphate; Acarbose 7IV-phosphate; 5-epi-Valiolol 7-phosphate; 1-epi-Valienol 7-phosphate; 1,7-Diphospho-1-epi-valienol; NDP-1-epi-valienol 7-phosphate; dTDP-acarviose-7-phosphate; 1-epi-Valienol 1-phosphate; NDP-1-epi-valienol; Salbostatin 6'-phosphate; Validamine 7-phosphate; Validone 7-phosphate; Validoxylamine A 7'-phosphate; 2-Amino-5-epi-valiolone; 2-Aminovalienone; Cetoniacytone B; Validamycin B; Valienol 1-phosphate; GDP-valienol; Valienol 7-phosphate

Name of this pathway: Acarbose and validamycin biosynthesis - Oenococcus oeni
KEGG pathway ooe00525
Class: Metabolism > Biosynthesis of other secondary metabolites

Related pathways
  Pentose phosphate pathway; Amino sugar and nucleotide sugar metabolism
